Cellular respiration > oxidative phosphorylation > NADH dehydrogenase complex > non-core modules > beta subcomplex > component NDUFB1
Acer truncatum, MapMan bin assignment (PLAZA 5.0)

Identifier: 2.4.1.4.2.1
Parent bin: Cellular respiration > oxidative phosphorylation > NADH dehydrogenase complex > non-core modules > beta subcomplex

Genes assigned to this bin (1):
- Atru.chr1.2350
